Organism: Homo sapiens
Evidence: text mining, prediction, high-throughput screens or automatic expansion of pathway diagrams; not curated as such by hand

Text-mined or predicted regulation:
- Transcription factors without a cited paper, each regulates transcription of [this gene product]: ATF4, MBD2 [ReMap, DoRothEA confidence D]; CTCF, EGR1 [PAZAR, DoRothEA confidence D]; REST [ENCODE-proximal]; SOX2 [ARACNe-GTEx, PAZAR, DoRothEA confidence D]

Target: MAPK8IP2
Identifier: Q13387
Protein name: C-Jun-amino-terminal kinase-interacting protein 2